MapMan bin: DNA damage response > homologous recombination repair (HR) > single-strand annealing (SSA) pathway > protein factor (RAD51D)
Species: Olea europaea
Database: MapMan bin assignment (PLAZA 5.0)
Identifier: 14.3.8.2
Parent bin: DNA damage response > homologous recombination repair (HR) > single-strand annealing (SSA) pathway

Genes assigned to this bin (1):
- Oeu017383.1
